Organism: Odoribacter laneus YIT 12061. Proteins placed by automatic annotation (unreviewed entries).

Member: 6-carboxytetrahydropterin synthase (EC 4.1.2.50). Genes: HMPREF9449_00978 (H1DFE2)
  7,8-dihydroneopterin 3'-triphosphate + H2O = 6-carboxy-5,6,7,8-tetrahydropterin + triphosphate + acetaldehyde + 2 H(+) [RHEA:27966]
Member: 7-carboxy-7-deazaguanine synthase (EC 4.3.99.3). Genes: queE (HMPREF9449_00979, H1DFE3)
  6-carboxy-5,6,7,8-tetrahydropterin + H(+) = 7-carboxy-7-carbaguanine + NH4(+) [RHEA:27974]
Member: 7-cyano-7-deazaguanine synthase (EC 6.3.4.20). Genes: queC (HMPREF9449_00977, H1DFE1)
  7-carboxy-7-carbaguanine + NH4(+) + 2 ATP = 7-cyano-7-carbaguanine + 2 AMP + 2 diphosphate + 2 H(+) [RHEA:27982]

Pathway: 7-cyano-7-deazaguanine biosynthesis (purine metabolism) in Odoribacter laneus YIT 12061.
